A KEGG organism pathway
Organism: Thermospira aquatica (Prokaryotes > Bacteria > Spirochaetota > Thermospira)
Projected from a reference pathway through KEGG orthologs, so not all of it need apply to this organism.

Reaction sequence 1:
1. Pyruvate => (S)-2-Acetolactate. (S)-2-Acetolactate + CO2 <=> 2 Pyruvate (R00226, EC 2.2.1.6). Catalysed by acetolactate synthase I/II/III large subunit: ilvB (KDW03_01415); acetolactate synthase I/III small subunit: ilvN (KDW03_01420).
2. (S)-2-Acetolactate <=> 3-Hydroxy-3-methyl-2-oxobutanoic acid (R05071, EC 1.1.1.86). Catalysed by ketol-acid reductoisomerase: ilvC (KDW03_01425).
3. 3-Hydroxy-3-methyl-2-oxobutanoic acid <=> (R)-2,3-Dihydroxy-3-methylbutanoate. (R)-2,3-Dihydroxy-3-methylbutanoate + NADP+ <=> 3-Hydroxy-3-methyl-2-oxobutanoic acid + NADPH + H+ (R04440, EC 1.1.1.86). Catalysed by ketol-acid reductoisomerase: ilvC.
Alternative to steps 2-3: (S)-2-Acetolactate => (R)-2,3-Dihydroxy-3-methylbutanoate. (R)-2,3-Dihydroxy-3-methylbutanoate + NADP+ <=> (S)-2-Acetolactate + NADPH + H+ (R04439, EC 1.1.1.86). Catalysed by ketol-acid reductoisomerase: ilvC.
4. (R)-2,3-Dihydroxy-3-methylbutanoate => 3-Methyl-2-oxobutanoic acid. (R)-2,3-Dihydroxy-3-methylbutanoate <=> 3-Methyl-2-oxobutanoic acid + H2O (R04441, EC 4.2.1.9). Catalysed by dihydroxy-acid dehydratase: ilvD (KDW03_00015).
5. 3-Methyl-2-oxobutanoic acid => L-Valine. L-Valine + 2-Oxoglutarate <=> 3-Methyl-2-oxobutanoic acid + L-Glutamate (R01214, EC 2.6.1.42). Catalysed by branched-chain amino acid aminotransferase: ilvE (KDW03_12180).
6. New starting compound: 2-Oxobutanoate => (S)-2-Aceto-2-hydroxybutanoate. Pyruvate + 2-Oxobutanoate <=> (S)-2-Aceto-2-hydroxybutanoate + CO2 (R08648, EC 2.2.1.6). Catalysed by acetolactate synthase I/II/III large subunit: ilvB; acetolactate synthase I/III small subunit: ilvN.
7. (S)-2-Aceto-2-hydroxybutanoate <=> (R)-3-Hydroxy-3-methyl-2-oxopentanoate (R05069, EC 1.1.1.86). Catalysed by ketol-acid reductoisomerase: ilvC.
8. (R)-3-Hydroxy-3-methyl-2-oxopentanoate <=> (R)-2,3-Dihydroxy-3-methylpentanoate. (R)-2,3-Dihydroxy-3-methylpentanoate + NADP+ <=> (R)-3-Hydroxy-3-methyl-2-oxopentanoate + NADPH + H+ (R05068, EC 1.1.1.86). Catalysed by ketol-acid reductoisomerase: ilvC.
9. (R)-2,3-Dihydroxy-3-methylpentanoate => (S)-3-Methyl-2-oxopentanoic acid. (R)-2,3-Dihydroxy-3-methylpentanoate <=> (S)-3-Methyl-2-oxopentanoic acid + H2O (R05070, EC 4.2.1.9). Catalysed by dihydroxy-acid dehydratase: ilvD.
10. (S)-3-Methyl-2-oxopentanoic acid => L-Isoleucine. L-Isoleucine + 2-Oxoglutarate <=> (S)-3-Methyl-2-oxopentanoic acid + L-Glutamate (R02199, EC 2.6.1.42). Catalysed by branched-chain amino acid aminotransferase: ilvE.

Reaction sequence 2:
1. 3-Methyl-2-oxobutanoic acid + Acetyl-CoA => alpha-Isopropylmalate. alpha-Isopropylmalate + CoA <=> Acetyl-CoA + 3-Methyl-2-oxobutanoic acid + H2O (R01213, EC 2.3.3.13). Catalysed by 2-isopropylmalate synthase: KDW03_06230, cimA (KDW03_06645).
2. alpha-Isopropylmalate <=> (2R,3S)-3-Isopropylmalate. alpha-Isopropylmalate <=> 2-Isopropylmaleate + H2O (R03968, EC 4.2.1.33). Catalysed by 3-isopropylmalate/(R)-2-methylmalate dehydratase large subunit: KDW03_09085; 3-isopropylmalate/(R)-2-methylmalate dehydratase small subunit: KDW03_09090. Then: (2R,3S)-3-Isopropylmalate <=> 2-Isopropylmaleate + H2O (R04001, EC 4.2.1.33). Catalysed by 3-isopropylmalate/(R)-2-methylmalate dehydratase large subunit: KDW03_09085; 3-isopropylmalate/(R)-2-methylmalate dehydratase small subunit: KDW03_09090.
3. (2R,3S)-3-Isopropylmalate => 4-Methyl-2-oxopentanoate. (2R,3S)-3-Isopropylmalate + NAD+ <=> (2S)-2-Isopropyl-3-oxosuccinate + NADH + H+ (R04426, EC 1.1.1.85). Catalysed by 3-isopropylmalate dehydrogenase: KDW03_00110. Then: 4-Methyl-2-oxopentanoate + CO2 <=> (2S)-2-Isopropyl-3-oxosuccinate (R01652). Non-enzymatic.

Reaction sequence 3 (genes listed for only part of it):
1. Pyruvate => (R)-2-Methylmalate. Reaction R07399. No gene is listed for this step.
2. (R)-2-Methylmalate => 2-Methylmaleate. (R)-2-Methylmalate <=> 2-Methylmaleate + H2O (R03896, EC 4.2.1.35). Catalysed by 3-isopropylmalate/(R)-2-methylmalate dehydratase large subunit: KDW03_09085; 3-isopropylmalate/(R)-2-methylmalate dehydratase small subunit: KDW03_09090.
3. 2-Methylmaleate => D-erythro-3-Methylmalate. 2-Methylmaleate + H2O <=> D-erythro-3-Methylmalate (R03898, EC 4.2.1.35). Catalysed by 3-isopropylmalate/(R)-2-methylmalate dehydratase large subunit: KDW03_09085; 3-isopropylmalate/(R)-2-methylmalate dehydratase small subunit: KDW03_09090.
4. D-erythro-3-Methylmalate => 2-Oxobutanoate. 2-Oxobutanoate + CO2 + NADH + H+ <=> D-erythro-3-Methylmalate + NAD+ (R00994, EC 1.1.1.85). Catalysed by 3-isopropylmalate dehydrogenase: KDW03_00110.

Further reactions:
3-Methyl-2-oxobutanoic acid <=> L-Valine. L-Valine + Pyruvate <=> 3-Methyl-2-oxobutanoic acid + L-Alanine (R01215, EC 2.6.1.66). Catalysed by alanine-synthesizing transaminase: KDW03_05630.
L-Leucine <=> 4-Methyl-2-oxopentanoate. L-Leucine + 2-Oxoglutarate <=> 4-Methyl-2-oxopentanoate + L-Glutamate (R01090, EC 2.6.1.42). Catalysed by branched-chain amino acid aminotransferase: ilvE.

Compounds on the reference map, across all species:
Pyruvate; Acetyl-CoA; 2-Oxobutanoate; L-Leucine; 3-Methyl-2-oxobutanoic acid; L-Valine; L-Threonine; 4-Methyl-2-oxopentanoate; L-Isoleucine; (S)-3-Methyl-2-oxopentanoic acid; 2-Methylmaleate; alpha-Isopropylmalate; (R)-2-Methylmalate; 2-Isopropylmaleate; 3-Hydroxy-3-methyl-2-oxobutanoic acid; (2S)-2-Isopropyl-3-oxosuccinate; (R)-2,3-Dihydroxy-3-methylbutanoate; (2R,3S)-3-Isopropylmalate; (S)-2-Aceto-2-hydroxybutanoate; (R)-2,3-Dihydroxy-3-methylpentanoate; (S)-2-Acetolactate; D-erythro-3-Methylmalate; (R)-3-Hydroxy-3-methyl-2-oxopentanoate

This pathway is Valine, leucine and isoleucine biosynthesis - Thermospira aquatica.
KEGG pathway taqu00290
Class: Metabolism > Amino acid metabolism

Modules complete in this genome:
Valine/isoleucine biosynthesis, pyruvate => valine / 2-oxobutanoate => isoleucine (M00019)
Leucine biosynthesis, 2-oxoisovalerate => 2-oxoisocaproate (M00432)

Related pathways:
Glycine, serine and threonine metabolism; Valine, leucine and isoleucine degradation; Pyruvate metabolism
